A KEGG organism pathway
Organism: Limulus polyphemus (Atlantic horseshoe crab) (Eukaryotes > Animals > other Arthropods > Chelicerates)
The steps and any description are KEGG's general ones. This genome's genes are matched to them by orthology.

## Reaction sequence 1
Step 1: Acetyl-[acyl-carrier protein] + Malonyl-[acyl-carrier protein] => Acetoacetyl-[acp]. Acetyl-[acyl-carrier protein] + Malonyl-[acyl-carrier protein] <=> Acetoacetyl-[acp] + CO2 + Acyl-carrier protein (R04355, EC 2.3.1.179, 2.3.1.85). Catalysed by fatty acid synthase, animal type: FASN1 (106463236); 3-oxoacyl-[acyl-carrier-protein] synthase II: 106469643.
Step 2: Acetoacetyl-[acp] <=> (3R)-3-Hydroxybutanoyl-[acyl-carrier protein]. (3R)-3-Hydroxybutanoyl-[acyl-carrier protein] + NADP+ <=> Acetoacetyl-[acp] + NADPH + H+ (R04533, EC 2.3.1.85, 1.1.1.-). Catalysed by fatty acid synthase, animal type: FASN1; carbonyl reductase 4 / 3-oxoacyl-[acyl-carrier protein] reductase beta subunit: 106473288.
Step 3: (3R)-3-Hydroxybutanoyl-[acyl-carrier protein] <=> But-2-enoyl-[acyl-carrier protein]. (3R)-3-Hydroxybutanoyl-[acyl-carrier protein] <=> But-2-enoyl-[acyl-carrier protein] + H2O (R04428, EC 2.3.1.85, 4.2.1.-). Catalysed by fatty acid synthase, animal type: FASN1; 3-hydroxyacyl-thioester dehydratase, animal type: 106465753.
Step 4: But-2-enoyl-[acyl-carrier protein] <=> Butyryl-[acp]. Butyryl-[acp] + NADP+ <=> But-2-enoyl-[acyl-carrier protein] + NADPH + H+ (R04430, EC 2.3.1.85, 1.3.1.-). Catalysed by fatty acid synthase, animal type: FASN1; mitochondrial enoyl-[acyl-carrier protein] reductase / trans-2-enoyl-CoA reductase: 106470962.
Step 5: Butyryl-[acp] + Malonyl-[acyl-carrier protein] => 3-Oxohexanoyl-[acp]. Butyryl-[acp] + Malonyl-[acyl-carrier protein] <=> 3-Oxohexanoyl-[acp] + CO2 + Acyl-carrier protein (R04952, EC 2.3.1.179, 2.3.1.85). Catalysed by fatty acid synthase, animal type: FASN1; 3-oxoacyl-[acyl-carrier-protein] synthase II: 106469643.
Step 6: 3-Oxohexanoyl-[acp] <=> (3R)-3-Hydroxyhexanoyl-[acyl-carrier protein]. (3R)-3-Hydroxyhexanoyl-[acyl-carrier protein] + NADP+ <=> 3-Oxohexanoyl-[acp] + NADPH + H+ (R04953, EC 2.3.1.85, 1.1.1.-). Catalysed by fatty acid synthase, animal type: FASN1; carbonyl reductase 4 / 3-oxoacyl-[acyl-carrier protein] reductase beta subunit: 106473288.
Step 7: (3R)-3-Hydroxyhexanoyl-[acyl-carrier protein] <=> trans-Hex-2-enoyl-[acp]. (3R)-3-Hydroxyhexanoyl-[acyl-carrier protein] <=> trans-Hex-2-enoyl-[acp] + H2O (R04954, EC 2.3.1.85, 4.2.1.-). Catalysed by fatty acid synthase, animal type: FASN1; 3-hydroxyacyl-thioester dehydratase, animal type: 106465753.
Step 8: trans-Hex-2-enoyl-[acp] <=> Hexanoyl-[acp]. Hexanoyl-[acp] + NADP+ <=> trans-Hex-2-enoyl-[acp] + NADPH + H+ (R04956, EC 2.3.1.85, 1.3.1.-). Catalysed by fatty acid synthase, animal type: FASN1; mitochondrial enoyl-[acyl-carrier protein] reductase / trans-2-enoyl-CoA reductase: 106470962.
Step 9: Hexanoyl-[acp] + Malonyl-[acyl-carrier protein] => 3-Oxooctanoyl-[acp]. Hexanoyl-[acp] + Malonyl-[acyl-carrier protein] <=> 3-Oxooctanoyl-[acp] + CO2 + Acyl-carrier protein (R04957, EC 2.3.1.179, 2.3.1.85). Catalysed by fatty acid synthase, animal type: FASN1; 3-oxoacyl-[acyl-carrier-protein] synthase II: 106469643.
Step 10: 3-Oxooctanoyl-[acp] <=> (3R)-3-Hydroxyoctanoyl-[acyl-carrier protein]. (3R)-3-Hydroxyoctanoyl-[acyl-carrier protein] + NADP+ <=> 3-Oxooctanoyl-[acp] + NADPH + H+ (R04536, EC 2.3.1.85, 1.1.1.-). Catalysed by fatty acid synthase, animal type: FASN1; carbonyl reductase 4 / 3-oxoacyl-[acyl-carrier protein] reductase beta subunit: 106473288.
Step 11: (3R)-3-Hydroxyoctanoyl-[acyl-carrier protein] <=> trans-Oct-2-enoyl-[acp]. (3R)-3-Hydroxyoctanoyl-[acyl-carrier protein] <=> trans-Oct-2-enoyl-[acp] + H2O (R04537, EC 2.3.1.85, 4.2.1.-). Catalysed by fatty acid synthase, animal type: FASN1; 3-hydroxyacyl-thioester dehydratase, animal type: 106465753.
Step 12: trans-Oct-2-enoyl-[acp] <=> Octanoyl-[acp]. Octanoyl-[acp] + NADP+ <=> trans-Oct-2-enoyl-[acp] + NADPH + H+ (R04959, EC 2.3.1.85, 1.3.1.-). Catalysed by fatty acid synthase, animal type: FASN1; mitochondrial enoyl-[acyl-carrier protein] reductase / trans-2-enoyl-CoA reductase: 106470962.
Step 13: Octanoyl-[acp] + Malonyl-[acyl-carrier protein] => 3-Oxodecanoyl-[acp]. Octanoyl-[acp] + Malonyl-[acyl-carrier protein] <=> 3-Oxodecanoyl-[acp] + CO2 + Acyl-carrier protein (R04960, EC 2.3.1.179, 2.3.1.85). Catalysed by fatty acid synthase, animal type: FASN1; 3-oxoacyl-[acyl-carrier-protein] synthase II: 106469643.
Step 14: 3-Oxodecanoyl-[acp] <=> (3R)-3-Hydroxydecanoyl-[acyl-carrier protein]. (3R)-3-Hydroxydecanoyl-[acyl-carrier protein] + NADP+ <=> 3-Oxodecanoyl-[acp] + NADPH (R04534, EC 2.3.1.85, 1.1.1.-). Catalysed by fatty acid synthase, animal type: FASN1; carbonyl reductase 4 / 3-oxoacyl-[acyl-carrier protein] reductase beta subunit: 106473288.
Step 15: (3R)-3-Hydroxydecanoyl-[acyl-carrier protein] <=> trans-Dec-2-enoyl-[acp]. (3R)-3-Hydroxydecanoyl-[acyl-carrier protein] <=> trans-Dec-2-enoyl-[acp] + H2O (R04535, EC 2.3.1.85, 4.2.1.-). Catalysed by fatty acid synthase, animal type: FASN1; 3-hydroxyacyl-thioester dehydratase, animal type: 106465753.
Step 16: trans-Dec-2-enoyl-[acp] <=> Decanoyl-[acp]. Decanoyl-[acp] + NADP+ <=> trans-Dec-2-enoyl-[acp] + NADPH + H+ (R04962, EC 2.3.1.85, 1.3.1.-). Catalysed by fatty acid synthase, animal type: FASN1; mitochondrial enoyl-[acyl-carrier protein] reductase / trans-2-enoyl-CoA reductase: 106470962.
Step 17: Decanoyl-[acp] + Malonyl-[acyl-carrier protein] => 3-Oxododecanoyl-[acp]. Decanoyl-[acp] + Malonyl-[acyl-carrier protein] <=> 3-Oxododecanoyl-[acp] + CO2 + Acyl-carrier protein (R04963, EC 2.3.1.179, 2.3.1.85). Catalysed by fatty acid synthase, animal type: FASN1; 3-oxoacyl-[acyl-carrier-protein] synthase II: 106469643.
Step 18: 3-Oxododecanoyl-[acp] <=> (3R)-3-Hydroxydodecanoyl-[acyl-carrier protein]. (3R)-3-Hydroxydodecanoyl-[acyl-carrier protein] + NADP+ <=> 3-Oxododecanoyl-[acp] + NADPH + H+ (R04964, EC 2.3.1.85, 1.1.1.-). Catalysed by fatty acid synthase, animal type: FASN1; carbonyl reductase 4 / 3-oxoacyl-[acyl-carrier protein] reductase beta subunit: 106473288.
Step 19: (3R)-3-Hydroxydodecanoyl-[acyl-carrier protein] <=> trans-Dodec-2-enoyl-[acp]. (3R)-3-Hydroxydodecanoyl-[acyl-carrier protein] <=> trans-Dodec-2-enoyl-[acp] + H2O (R04965, EC 2.3.1.85, 4.2.1.-). Catalysed by fatty acid synthase, animal type: FASN1; 3-hydroxyacyl-thioester dehydratase, animal type: 106465753.
Step 20: trans-Dodec-2-enoyl-[acp] <=> Dodecanoyl-[acyl-carrier protein]. Dodecanoyl-[acyl-carrier protein] + NADP+ <=> trans-Dodec-2-enoyl-[acp] + NADPH + H+ (R04725, EC 2.3.1.85, 1.3.1.-). Catalysed by fatty acid synthase, animal type: FASN1; mitochondrial enoyl-[acyl-carrier protein] reductase / trans-2-enoyl-CoA reductase: 106470962.
Step 21: Dodecanoyl-[acyl-carrier protein] + Malonyl-[acyl-carrier protein] => 3-Oxotetradecanoyl-[acp]. Dodecanoyl-[acyl-carrier protein] + Malonyl-[acyl-carrier protein] <=> 3-Oxotetradecanoyl-[acp] + CO2 + Acyl-carrier protein (R04726, EC 2.3.1.179, 2.3.1.85). Catalysed by fatty acid synthase, animal type: FASN1; 3-oxoacyl-[acyl-carrier-protein] synthase II: 106469643.
Step 22: 3-Oxotetradecanoyl-[acp] <=> (3R)-3-Hydroxytetradecanoyl-[acyl-carrier protein]. (3R)-3-Hydroxytetradecanoyl-[acyl-carrier protein] + NADP+ <=> 3-Oxotetradecanoyl-[acp] + NADPH + H+ (R04566, EC 2.3.1.85, 1.1.1.-). Catalysed by fatty acid synthase, animal type: FASN1; carbonyl reductase 4 / 3-oxoacyl-[acyl-carrier protein] reductase beta subunit: 106473288.
Step 23: (3R)-3-Hydroxytetradecanoyl-[acyl-carrier protein] <=> trans-Tetradec-2-enoyl-[acp]. (3R)-3-Hydroxytetradecanoyl-[acyl-carrier protein] <=> trans-Tetradec-2-enoyl-[acp] + H2O (R04568, EC 2.3.1.85, 4.2.1.-). Catalysed by fatty acid synthase, animal type: FASN1; 3-hydroxyacyl-thioester dehydratase, animal type: 106465753.
Step 24: trans-Tetradec-2-enoyl-[acp] <=> Tetradecanoyl-[acp]. Tetradecanoyl-[acp] + NADP+ <=> trans-Tetradec-2-enoyl-[acp] + NADPH + H+ (R04967, EC 2.3.1.85, 1.3.1.-). Catalysed by fatty acid synthase, animal type: FASN1; mitochondrial enoyl-[acyl-carrier protein] reductase / trans-2-enoyl-CoA reductase: 106470962.
Step 25: Tetradecanoyl-[acp] + Malonyl-[acyl-carrier protein] => 3-Oxohexadecanoyl-[acp]. Tetradecanoyl-[acp] + Malonyl-[acyl-carrier protein] <=> 3-Oxohexadecanoyl-[acp] + CO2 + Acyl-carrier protein (R04968, EC 2.3.1.179, 2.3.1.85). Catalysed by fatty acid synthase, animal type: FASN1; 3-oxoacyl-[acyl-carrier-protein] synthase II: 106469643.
Step 26: 3-Oxohexadecanoyl-[acp] <=> (3R)-3-Hydroxypalmitoyl-[acyl-carrier protein]. (3R)-3-Hydroxypalmitoyl-[acyl-carrier protein] + NADP+ <=> 3-Oxohexadecanoyl-[acp] + NADPH + H+ (R04543, EC 2.3.1.85, 1.1.1.-). Catalysed by fatty acid synthase, animal type: FASN1; carbonyl reductase 4 / 3-oxoacyl-[acyl-carrier protein] reductase beta subunit: 106473288.
Step 27: (3R)-3-Hydroxypalmitoyl-[acyl-carrier protein] <=> trans-Hexadec-2-enoyl-[acp]. (3R)-3-Hydroxypalmitoyl-[acyl-carrier protein] <=> trans-Hexadec-2-enoyl-[acp] + H2O (R04544, EC 2.3.1.85, 4.2.1.-). Catalysed by fatty acid synthase, animal type: FASN1; 3-hydroxyacyl-thioester dehydratase, animal type: 106465753.
Step 28: trans-Hexadec-2-enoyl-[acp] <=> Hexadecanoyl-[acp]. Hexadecanoyl-[acp] + NADP+ <=> trans-Hexadec-2-enoyl-[acp] + NADPH + H+ (R04970, EC 2.3.1.85, 1.3.1.-). Catalysed by fatty acid synthase, animal type: FASN1; mitochondrial enoyl-[acyl-carrier protein] reductase / trans-2-enoyl-CoA reductase: 106470962.

## Reaction sequence 2
Step 1: Acetyl-CoA <=> Malonyl-CoA. ATP + Acetyl-CoA + HCO3- <=> ADP + Orthophosphate + Malonyl-CoA (R00742, EC 6.4.1.2). Catalysed by acetyl-CoA carboxylase / biotin carboxylase 1: 106456834, 106467551.
Step 2: Malonyl-CoA => Malonyl-[acyl-carrier protein]. Malonyl-CoA + Acyl-carrier protein <=> CoA + Malonyl-[acyl-carrier protein] (R01626, EC 2.3.1.39, 2.3.1.85). Catalysed by [acyl-carrier-protein] S-malonyltransferase: beg (106459868); fatty acid synthase, animal type: FASN1.
Step 3: From the substrate of step 1: Acetyl-CoA => Acetyl-[acyl-carrier protein]. Acetyl-CoA + Acyl-carrier protein <=> CoA + Acetyl-[acyl-carrier protein] (R01624, EC 2.3.1.85). Catalysed by fatty acid synthase, animal type: FASN1.
Step 4: Acetyl-[acyl-carrier protein] + Malonyl-[acyl-carrier protein] => Acetoacetyl-[acp]. Reaction R04355 (FASN1, 106469643), as in step 1 of reaction sequence 1.

## Further reactions
  Hexadecanoic acid => Palmitoyl-CoA. ATP + Hexadecanoic acid + CoA <=> AMP + Palmitoyl-CoA + Diphosphate (R01280, EC 6.2.1.3). Catalysed by long-chain-fatty-acid---CoA ligase: 106471387, 106474355, 106474898.
  Acyl-[acyl-carrier protein] + Malonyl-[acyl-carrier protein] => 3-Oxoacyl-[acyl-carrier protein]. Acyl-[acyl-carrier protein] + Malonyl-[acyl-carrier protein] <=> 3-Oxoacyl-[acyl-carrier protein] + CO2 + Acyl-carrier protein (R02768, EC 2.3.1.179). Catalysed by 3-oxoacyl-[acyl-carrier-protein] synthase II: 106469643.
  3-Oxoacyl-[acyl-carrier protein] <=> (3R)-3-Hydroxyacyl-[acyl-carrier protein]. (3R)-3-Hydroxyacyl-[acyl-carrier protein] + NADP+ <=> 3-Oxoacyl-[acyl-carrier protein] + NADPH + H+ (R02767, EC 1.1.1.-). Catalysed by carbonyl reductase 4 / 3-oxoacyl-[acyl-carrier protein] reductase beta subunit: 106473288.
  (3R)-3-Hydroxyacyl-[acyl-carrier protein] <=> trans-2,3-Dehydroacyl-[acyl-carrier protein]. (3R)-3-Hydroxyacyl-[acyl-carrier protein] <=> trans-2,3-Dehydroacyl-[acyl-carrier protein] + H2O (R10208, EC 4.2.1.-). Catalysed by 3-hydroxyacyl-thioester dehydratase, animal type: 106465753.
  trans-2,3-Dehydroacyl-[acyl-carrier protein] <=> Acyl-[acyl-carrier protein]. Acyl-[acyl-carrier protein] + NADP+ <=> trans-2,3-Dehydroacyl-[acyl-carrier protein] + NADPH + H+ (R01404, EC 1.3.1.-). Catalysed by fatty acid synthase, animal type: FASN1; mitochondrial enoyl-[acyl-carrier protein] reductase / trans-2-enoyl-CoA reductase: 106470962.
  Hexadecanoyl-[acp] + Malonyl-[acyl-carrier protein] => 3-Oxostearoyl-[acp]. Hexadecanoyl-[acp] + Malonyl-[acyl-carrier protein] <=> 3-Oxostearoyl-[acp] + Acyl-carrier protein + CO2 (R07762, EC 2.3.1.179). Catalysed by 3-oxoacyl-[acyl-carrier-protein] synthase II: 106469643.
  Tetradecanoyl-[acp] => Tetradecanoic acid. Tetradecanoyl-[acp] + H2O <=> Acyl-carrier protein + Tetradecanoic acid (R08159, EC 3.1.2.14). Catalysed by fatty acid synthase, animal type: FASN1.
  Hexadecanoyl-[acp] => Hexadecanoic acid. Hexadecanoyl-[acp] + H2O <=> Acyl-carrier protein + Hexadecanoic acid (R01706, EC 2.3.1.85). Catalysed by fatty acid synthase, animal type: FASN1.
  Malonyl-CoA + Acetyl-CoA => Long-chain fatty acid. Acetyl-CoA + n Malonyl-CoA + 2n NADPH + 2n H+ <=> Long-chain fatty acid + n CO2 + 2n NADP+ + (n+1) CoA + n H2O (R05188, EC 2.3.1.85). Catalysed by fatty acid synthase, animal type: FASN1.
  Long-chain fatty acid => Long-chain acyl-CoA. ATP + Long-chain fatty acid + CoA <=> AMP + Diphosphate + Long-chain acyl-CoA (R00390, EC 6.2.1.3). Catalysed by long-chain-fatty-acid---CoA ligase: 106471387, 106474355, 106474898.
  Malonate => Malonyl-CoA. ATP + Malonate + CoA <=> AMP + Diphosphate + Malonyl-CoA (R12300, EC 6.2.1.76, 6.2.1.-). Catalysed by malonyl-CoA/methylmalonyl-CoA synthetase: Acsf3 (106465128).

## Other genes on the map
  106461850: acyl carrier protein, mitochondrial-like [K03955]
  106473634: acyl carrier protein, mitochondrial-like [K03955]
  106456866: estradiol 17-beta-dehydrogenase 8-like isoform X1 [K13370; EC 1.1.1.62, 1.1.1.239]
  106469791: estradiol 17-beta-dehydrogenase 8-like isoform X1 [K13370; EC 1.1.1.62, 1.1.1.239]
  106474081: estradiol 17-beta-dehydrogenase 8-like [K13370; EC 1.1.1.62, 1.1.1.239]

The pathway described above: Fatty acid biosynthesis - Limulus polyphemus (Atlantic horseshoe crab)
KEGG pathway lpol00061
Class: Metabolism > Lipid metabolism

## Modules complete in this genome
  beta-Oxidation, acyl-CoA synthesis (M00086)
  Fatty acid biosynthesis, initiation (M00082)
  Fatty acid biosynthesis, elongation (M00083)
  Fatty acid biosynthesis in mitochondria, animals (M00873)
